Glycerol degradation via glycerol kinase pathway in Natrinema pallidum

Class: Polyol metabolism. Proteins placed by automatic annotation (unreviewed entries).

Sub-pathway: sn-glycerol 3-phosphate from glycerol
Step 1 of 1: glycerol kinase (EC 2.7.1.30). Genes: glpK (FGF80_05620, A0A4P9TDD8)
  glycerol + ATP = sn-glycerol 3-phosphate + ADP + H(+) [RHEA:21644]

Sub-pathway: glycerone phosphate from sn-glycerol 3-phosphate (anaerobic route)
Step 1 of 1: glycerol-3-phosphate dehydrogenase (EC 1.1.5.3). Genes: glpA (FGF80_05625, A0A4P9TFW5)
  a quinone + sn-glycerol 3-phosphate = dihydroxyacetone phosphate + a quinol [RHEA:18977]
